Organism: Escherichia coli O157:H7 str. Sakai
Category: Metabolite Pathway / Metabolic
Propagated by homology from SMP0002100

## Summary
Trehalose is a disaccharide made of two glucose molecules that can be used as a store of energy, as well as water retention and protection from freezing at low temperatures. In this pathway, glucose-6-phosphate from the galactose metabolism pathway combines with uridine diphosphate glucose to form alpha,alpha-trehalose 6-phosphate, as well as uridine 5’-diphosphate and a hydrogen ion as byroducts in a reaction catalyzed by alpha,alpha-trehalose-phosphate synthase [UDP-forming]. Following this, alpha,alpha-trehalose 6-phosphate is converted to alpha,alpha-trehalose following the hydrolytic cleavage of its phosphate group by trehalose-phosphate phosphatase. Alpha,alpha-trehalose can then function as energy stores until it is broken down as a part of the trehalose degradation pathway when needed.

## Proteins
Alpha,alpha-trehalose-phosphate synthase [UDP-forming]; Trehalose-phosphate phosphatase

## Genes in the diagram
otsA, otsB

## Compounds and other labels in the diagram
Glucose 6-phosphate; Hydrogen Ion; Magnesium; Phosphate; Trehalose; Uridine 5'-diphosphate; Uridine diphosphate glucose; Water; α,α-trehalose; α,α-Trehalose 6-phosphate

## References
PMID 8045430, PMID 9097040, PMID 9278503, PMID 1310094

Pathway: Trehalose Biosynthesis I (SMP0490876)